Phosphatidylglycerol biosynthesis in Ephemeroptericola cinctiostellae

Class: Phospholipid metabolism. Proteins placed by automatic annotation (unreviewed entries).

Sub-pathway: phosphatidylglycerol from CDP-diacylglycerol
Step 2 of 2: phosphatidylglycerophosphatase (EC 3.1.3.27). Genes: pgpA (DTO96_100075, A0A345D7N4)
  a 1,2-diacyl-sn-glycero-3-phospho-(1'-sn-glycero-3'-phosphate) + H2O = a 1,2-diacyl-sn-glycero-3-phospho-(1'-sn-glycerol) + phosphate [RHEA:33751]
